Organism: Homo sapiens
Modification: phosphorylation
Evidence: text mining, prediction, high-throughput screens or automatic expansion of pathway diagrams; not curated as such by hand; the effect may be indirect

Proteins and sites reported downstream:
MTOR: Thr2446 [REACH; PMID 26855590]; Ser2481 [REACH; PMID 26855590]

Upstream protein: TDRG1
Protein name: Testis development-related protein 1